# Butanoate metabolism - Streptomyces flavusporus
KEGG pathway sflu00650
Organism: Streptomyces flavusporus (Prokaryotes > Bacteria > Actinomycetota > Streptomyces)
Derived from the reference map by orthology, which does not show that the pathway is active here.
Only part of this genome's gene assignments is listed here.
Class: Metabolism > Carbohydrate metabolism

Reactions
* Acetyl-CoA <=> Acetoacetyl-CoA. 2 Acetyl-CoA <=> CoA + Acetoacetyl-CoA (R00238, EC 2.3.1.9). Catalysed by acetyl-CoA C-acetyltransferase: ACKTSN_05945, ACKTSN_06760, ACKTSN_15125, ACKTSN_28040, ACKTSN_44100.
* Acetoacetate <=> (R)-3-Hydroxybutanoate. (R)-3-Hydroxybutanoate + NAD+ <=> Acetoacetate + NADH + H+ (R01361, EC 1.1.1.30). Catalysed by 3-hydroxybutyrate dehydrogenase: ACKTSN_42400.
* 4-Aminobutanoate <=> Succinate semialdehyde. 4-Aminobutanoate + 2-Oxoglutarate <=> Succinate semialdehyde + L-Glutamate (R01648, EC 2.6.1.19). Catalysed by 4-aminobutyrate aminotransferase / (S)-3-amino-2-methylpropionate transaminase / 5-aminovalerate transaminase: gabT (ACKTSN_13700).
* Pyruvate => (S)-2-Acetolactate. (S)-2-Acetolactate + CO2 <=> 2 Pyruvate (R00226, EC 2.2.1.6). Catalysed by acetolactate synthase I/II/III large subunit: ACKTSN_14435, ACKTSN_30115; acetolactate synthase I/III small subunit: ilvN (ACKTSN_14430).
* Butanal => Butanoyl-CoA. Butanal + CoA + NAD+ <=> Butanoyl-CoA + NADH + H+ (R01172, EC 1.2.1.10). Catalysed by acetaldehyde dehydrogenase: ACKTSN_28140.
* Crotonoyl-CoA <=> (S)-3-Hydroxybutanoyl-CoA. (S)-3-Hydroxybutanoyl-CoA <=> Crotonoyl-CoA + H2O (R03026, EC 4.2.1.17). Catalysed by enoyl-CoA hydratase: ACKTSN_14825; 3-hydroxyacyl-CoA dehydrogenase / enoyl-CoA hydratase / 3-hydroxybutyryl-CoA epimerase: ACKTSN_06755.
* (S)-3-Hydroxybutanoyl-CoA <=> Acetoacetyl-CoA. (S)-3-Hydroxybutanoyl-CoA + NAD+ <=> Acetoacetyl-CoA + NADH + H+ (R01975, EC 1.1.1.35). Catalysed by 3-hydroxyacyl-CoA dehydrogenase / enoyl-CoA hydratase / 3-hydroxybutyryl-CoA epimerase: ACKTSN_06755.
* (S)-3-Hydroxybutanoyl-CoA <=> Acetoacetyl-CoA. (S)-3-Hydroxybutanoyl-CoA + NADP+ <=> Acetoacetyl-CoA + NADPH + H+ (R01976, EC 1.1.1.157). Catalysed by 3-hydroxybutyryl-CoA dehydrogenase: ACKTSN_08530, ACKTSN_15195, ACKTSN_23280, ACKTSN_37475.
* (S)-3-Hydroxybutanoyl-CoA <=> (R)-3-Hydroxybutanoyl-CoA (R03276, EC 5.1.2.3). Catalysed by 3-hydroxyacyl-CoA dehydrogenase / enoyl-CoA hydratase / 3-hydroxybutyryl-CoA epimerase: ACKTSN_06755.
* Crotonoyl-CoA => Butanoyl-CoA. Butanoyl-CoA + NADP+ <=> Crotonoyl-CoA + NADPH + H+ (R09738, EC 1.3.1.86). Catalysed by crotonyl-CoA reductase: ccrA (ACKTSN_08540).
* Maleic acid <=> Fumarate (R01087, EC 5.2.1.1). Catalysed by maleate isomerase: ACKTSN_29840.
